# Methane metabolism - Clostridium cf. saccharolyticum K10
KEGG pathway cso00680
Organism: Clostridium cf. saccharolyticum K10 (Prokaryotes > Bacteria > Clostridia > Lacrimispora)
Genes are placed on KEGG's reference pathway by orthology. The organism may not use every step.
Class: Metabolism > Energy metabolism

Serine biosynthesis, glycerate-3P => serine (module M00020, complete in this genome)
(1) 3-Phospho-D-glycerate => 3-Phosphonooxypyruvate. 3-Phospho-D-glycerate + NAD+ <=> 3-Phosphonooxypyruvate + NADH + H+ (R01513, EC 1.1.1.95). Catalysed by D-3-phosphoglycerate dehydrogenase / 2-oxoglutarate reductase: CLS_00480, CLS_14110, CLS_16040.
(2) 3-Phosphonooxypyruvate => O-Phospho-L-serine. O-Phospho-L-serine + 2-Oxoglutarate <=> 3-Phosphonooxypyruvate + L-Glutamate (R04173, EC 2.6.1.52). Catalysed by phosphoserine aminotransferase: CLS_14100.
(3) O-Phospho-L-serine => L-Serine. O-Phospho-L-serine + H2O <=> L-Serine + Orthophosphate (R00582, EC 3.1.3.3). Catalysed by phosphoserine / homoserine phosphotransferase: CLS_33640.

Formaldehyde assimilation, ribulose monophosphate pathway (module M00345, partly present)
(1) D-Ribulose 5-phosphate + Formaldehyde => D-arabino-Hex-3-ulose 6-phosphate. Reaction R05338. No gene is listed for this step.
(2) D-arabino-Hex-3-ulose 6-phosphate => D-Fructose 6-phosphate. Reaction R05339. No gene is listed for this step.
(3) D-Fructose 6-phosphate => D-Fructose 1,6-bisphosphate. ATP + D-Fructose 6-phosphate <=> ADP + D-Fructose 1,6-bisphosphate (R00756, EC 2.7.1.11). Catalysed by 6-phosphofructokinase 1: CLS_15840; ATP-dependent phosphofructokinase / diphosphate-dependent phosphofructokinase: CLS_01060, CLS_19910.
(4) D-Fructose 1,6-bisphosphate <=> D-Glyceraldehyde 3-phosphate. D-Fructose 1,6-bisphosphate <=> Glycerone phosphate + D-Glyceraldehyde 3-phosphate (R01068, EC 4.1.2.13). Catalysed by fructose-bisphosphate aldolase, class II: CLS_13710.

Further reactions
- 2-Phospho-D-glycerate <=> Phosphoenolpyruvate. 2-Phospho-D-glycerate <=> Phosphoenolpyruvate + H2O (R00658, EC 4.2.1.11). Catalysed by enolase 1/2/3: CLS_28240.
- Acetate <=> Acetyl phosphate. ATP + Acetate <=> ADP + Acetyl phosphate (R00315, EC 2.7.2.1). Catalysed by acetate kinase: CLS_27750.
- Acetyl phosphate <=> Acetyl-CoA. Acetyl-CoA + Orthophosphate <=> CoA + Acetyl phosphate (R00230, EC 2.3.1.8). Catalysed by phosphate acetyltransferase: CLS_27760.
- 2-Phospho-D-glycerate <=> 3-Phospho-D-glycerate (R01518, EC 5.4.2.12). Catalysed by 2,3-bisphosphoglycerate-independent phosphoglycerate mutase: CLS_28970.

Modules complete in this genome
- Serine biosynthesis, glycerate-3P => serine (M00020)
